D-ribose degradation in Bipolaris oryzae ATCC 44560

Class: Carbohydrate metabolism. Proteins placed by automatic annotation (unreviewed entries).

Sub-pathway: D-ribose 5-phosphate from beta-D-ribopyranose
Step 2 of 2: ribokinase (EC 2.7.1.15). Genes: COCMIDRAFT_91291 (W6ZAD9)
  D-ribose + ATP = D-ribose 5-phosphate + ADP + H(+) [RHEA:13697]
